Organism: Frigoribacterium NBH87, genome GCF_014217665.1 (Actinomycetota); 5 of 10 orthologous groups of one pathway present.

- ThrA, Homoserine dehydrogenase (COG0460; EC 1.1.1.3): F1C15_RS15400 (WP_056053924.1, 444 aa)
  (1) L-homoserine + NAD(+) = L-aspartate 4-semialdehyde + NADH + H(+). (2) L-homoserine + NADP(+) = L-aspartate 4-semialdehyde + NADPH + H(+)
- MetC, Cystathionine gamma-synthase (COG0626; EC 2.5.1.48): F1C15_RS13610 (WP_185231799.1, 392 aa)
  O-succinyl-L-homoserine + L-cysteine = L,L-cystathionine + succinate + H(+)
- MET2, Homoserine O-acetyltransferase (COG2021; EC 2.3.1.31): F1C15_RS15165 (WP_185232183.1, 402 aa)
  L-homoserine + acetyl-CoA = O-acetyl-L-homoserine + CoA
- MET17, O-acetylhomoserine sulfhydrylase (COG2873; EC 2.5.1.49): F1C15_RS05565 (WP_056056753.1, 432 aa), F1C15_RS15170 (WP_185232185.1, 442 aa)
  O-acetyl-L-homoserine + methanethiol = L-methionine + acetate + H(+)
- MetK, S-adenosylmethionine synthetase (COG0192; EC 2.5.1.6): F1C15_RS01730 (WP_156369980.1, 394 aa)
  L-methionine + ATP + H2O = S-adenosyl-L-methionine + phosphate + diphosphate
Not found in this genome: MetA (COG1897), MetE (COG0620), MetH1 (COG0646), MetH2 (COG1410), MetK2 (COG1812)

Pathway or system: Methionine biosynthesis.
